Organism: Danio rerio

Ligands in cell-cell communication lists:
1. adm2b: listed by ConnectomeDB2025; inferred from the human pair; PMID 14615490
2. admb: listed by ConnectomeDB2025; inferred from the human pair; PMID 7592696, 9620797
3. calca: listed by ConnectomeDB2025; inferred from the human pair; PMID 12234182, 14668209, 8626685, 9620797

Receptor: calcrla
Protein name: Calcitonin gene-related peptide type 1 receptor